Purine synthesis in Rubeoparvulum massiliense DSM 100479
Subsystem of AGORA2 Rubeoparvulum massiliense DSM 100479, a genome-scale metabolic model of Rubeoparvulum massiliense DSM 100479, version 2.01. It holds 13 reactions and 11 genes.

- N6-(1,2-Dicarboxyethyl)-AMP <=> AMP + Fumarate in the cytosol. adenylsuccinate lyase (EC 4.3.2.2), encoded by BN1691_RS03560 or BN1691_RS03560.
- (S)-2-[5-Amino-1-(5-phospho-D-ribosyl)imidazole-4-carboxamido]succinate <=> 5-Amino-1-(5-Phospho-D-ribosyl)imidazole-4-carboxamide + Fumarate in the cytosol. adenylosuccinate lyase (EC 4.3.2.2), encoded by BN1691_RS03560.
- 10-Formyltetrahydrofolate + 5-Amino-1-(5-Phospho-D-ribosyl)imidazole-4-carboxamide <=> 5-Formamido-1-(5-phospho-D-ribosyl)imidazole-4-carboxamide + 5,6,7,8-Tetrahydrofolate in the cytosol. Phosphoribosylaminoimidazolecarboxamide Formyltransferase (EC 2.1.2.3), encoded by BN1691_RS03535.
- H2O + IMP <=> 5-Formamido-1-(5-phospho-D-ribosyl)imidazole-4-carboxamide in the cytosol. IMP Cyclohydrolase (EC 2.1.2.3, 3.5.4.10), encoded by BN1691_RS03535.
- 5-Amino-4-imidazolecarboxyamide + 5-Phospho-alpha-D-ribose 1-diphosphate => 5-Amino-1-(5-Phospho-D-ribosyl)imidazole-4-carboxamide + H+ + Diphosphate in the cytosol. 1-(5-Phosphoribosyl)-5-amino-4-imidazolecarboxamide:pyrophosphate phosphoribosyltransferase, encoded by BN1691_RS01345.
- 5-amino-1-(5-phospho-D-ribosyl)imidazole-4-carboxylate <=> 5-phosphoribosyl-5-carboxyaminoimidazole in the cytosol. phosphoribosylaminoimidazole carboxylase (mutase rxn) (EC 5.4.99.18), encoded by BN1691_RS03570.
- L-glutamine + H2O + 5-Phospho-alpha-D-ribose 1-diphosphate => L-glutamate + Diphosphate + 5-Phospho-beta-D-ribosylamine in the cytosol. Glutamine Phosphoribosyldiphosphate Amidotransferase (EC 2.4.2.14), encoded by BN1691_RS03550.
- ATP + Glycine + 5-Phospho-beta-D-ribosylamine => ADP + N1-(5-Phospho-D-ribosyl)glycinamide + H+ + phosphate in the cytosol. phosphoribosylglycinamide synthetase (EC 6.3.4.13), encoded by BN1691_RS03530.
- 10-Formyltetrahydrofolate + N1-(5-Phospho-D-ribosyl)glycinamide => N2-Formyl-N1-(5-phospho-D-ribosyl)glycinamide + H+ + 5,6,7,8-Tetrahydrofolate in the cytosol. phosphoribosylglycinamide formyltransferase, irreversible (EC 2.1.2.2), encoded by BN1691_RS03540.
- ATP + N2-Formyl-N1-(5-phospho-D-ribosyl)glycinamide + L-glutamine + H2O => ADP + 2-(Formamido)-N1-(5-phospho-D-ribosyl)acetamidine + L-glutamate + H+ + phosphate in the cytosol. Phosphoribosylformylglycinamidine Synthase (EC 6.3.5.3), encoded by BN1691_RS03555.
- ATP + 2-(Formamido)-N1-(5-phospho-D-ribosyl)acetamidine => ADP + 5-amino-1-(5-phospho-D-ribosyl)imidazole + 2 H+ + phosphate in the cytosol. phosphoribosylaminoimidazole synthase (EC 6.3.3.1), encoded by BN1691_RS03545.
- 5-amino-1-(5-phospho-D-ribosyl)imidazole + ATP + Bicarbonate => 5-phosphoribosyl-5-carboxyaminoimidazole + ADP + H+ + phosphate in the cytosol. phosphoribosylaminoimidazole carboxylase (EC 6.3.4.18), encoded by BN1691_RS03565.
- 5-amino-1-(5-phospho-D-ribosyl)imidazole-4-carboxylate + L-aspartate + ATP => (S)-2-[5-Amino-1-(5-phospho-D-ribosyl)imidazole-4-carboxamido]succinate + ADP + H+ + phosphate in the cytosol. phosphoribosylaminoimidazolesuccinocarboxamide synthase (EC 6.3.2.6), encoded by BN1691_RS07490.